Ubiquinone biosynthesis in Acidisphaera rubrifaciens HS-AP3

Class: Cofactor biosynthesis. Proteins placed by automatic annotation (unreviewed entries).

Member: 4-hydroxybenzoate polyprenyltransferase (EC 2.5.1.39). Genes: ubiA (Asru_0143_27, A0A0D6P679)
  all-trans-octaprenyl diphosphate + 4-hydroxybenzoate = 4-hydroxy-3-(all-trans-octaprenyl)benzoate + diphosphate [RHEA:27782]
Member: 2-methoxy-6-polyprenyl-1,4-benzoquinol methylase (EC 2.1.1.201); demethylmenaquinone methyltransferase (EC 2.1.1.163). Genes: ubiE (Asru_0139_05, A0A0D6P4T0)
  a 2-methoxy-6-(all-trans-polyprenyl)benzene-1,4-diol + S-adenosyl-L-methionine = a 5-methoxy-2-methyl-3-(all-trans-polyprenyl)benzene-1,4-diol + S-adenosyl-L-homocysteine + H(+) [RHEA:28286]
  a 2-demethylmenaquinol + S-adenosyl-L-methionine = a menaquinol + S-adenosyl-L-homocysteine + H(+) [RHEA:42640]
Member: 3-demethoxyubiquinol 3-hydroxylase (EC 1.14.99.60). Genes: coq7 (Asru_0262_05, A0A0D6P8Q9)
  a 5-methoxy-2-methyl-3-(all-trans-polyprenyl)benzene-1,4-diol + AH2 + O2 = a 3-demethylubiquinol + A + H2O [RHEA:50908]
Other members. Genes: Asru_0348_03 (A0A0D6P6W3)
